A KEGG organism pathway
Organism: Oleispira antarctica (Prokaryotes > Bacteria > other Gammaproteobacteria > Oleispira)
The steps and any description are KEGG's general ones. This genome's genes are matched to them by orthology.

Reactions:
1,3,4,6-Tetrachloro-1,4-cyclohexadiene => 2,4,5-Trichloro-2,5-cyclohexadiene-1-ol. 1,3,4,6-Tetrachloro-1,4-cyclohexadiene + H2O <=> 2,4,5-Trichloro-2,5-cyclohexadiene-1-ol + Hydrochloric acid (R05369, EC 3.8.1.5). Catalysed by haloalkane dehalogenase: dhmA (OLEAN_C34210).
2,4,5-Trichloro-2,5-cyclohexadiene-1-ol => 2,5-Dichloro-2,5-cyclohexadiene-1,4-diol. 2,4,5-Trichloro-2,5-cyclohexadiene-1-ol + H2O <=> 2,5-Dichloro-2,5-cyclohexadiene-1,4-diol + Hydrochloric acid (R05370, EC 3.8.1.5). Catalysed by haloalkane dehalogenase: dhmA.
beta-1,2,3,4,5,6-Hexachlorocyclohexane => beta-2,3,4,5,6-Pentachlorocyclohexanol. beta-1,2,3,4,5,6-Hexachlorocyclohexane + H2O <=> beta-2,3,4,5,6-Pentachlorocyclohexanol + Hydrochloric acid (R07669, EC 3.8.1.5). Catalysed by haloalkane dehalogenase: dhmA.
beta-2,3,4,5,6-Pentachlorocyclohexanol => beta-2,3,5,6-Tetrachloro-1,4-cyclohexanediol. beta-2,3,4,5,6-Pentachlorocyclohexanol + H2O <=> beta-2,3,5,6-Tetrachloro-1,4-cyclohexanediol + Hydrochloric acid (R07670, EC 3.8.1.5). Catalysed by haloalkane dehalogenase: dhmA.

This pathway is Chlorocyclohexane and chlorobenzene degradation - Oleispira antarctica.
KEGG pathway oai00361
Class: Metabolism > Xenobiotics biodegradation and metabolism
